PlantSEED subsystem: Respiratory complex IV (terminal cytochrome c oxidase)

Organism: Coccomyxa subellipsoidea C-169. PlantSEED functional roles with their genes and reactions; genes were assigned by protein similarity to curated Arabidopsis enzymes.

Cytochrome c oxidase subunit 5b
  genes: 53359
  O2 [inside] + 4 H+ [inside] + 4 Cytochrome c2+ [inside] <=> 2 H2O [inside] + 4 H+ [outside] + 4 Cytochrome c3+ [inside]
Cytochrome c oxidase subunit 6a
  genes: 52086
  O2 [inside] + 4 H+ [inside] + 4 Cytochrome c2+ [inside] <=> 2 H2O [inside] + 4 H+ [outside] + 4 Cytochrome c3+ [inside]
Cytochrome c oxidase subunit 6b
  genes: 16488, 48773
  O2 [inside] + 4 H+ [inside] + 4 Cytochrome c2+ [inside] <=> 2 H2O [inside] + 4 H+ [outside] + 4 Cytochrome c3+ [inside]

Class: Energy